A KEGG organism pathway
Organism: Mirounga leonina (Southern elephant seal) (Eukaryotes > Animals > Mammals > Carnivora)
Derived from the reference map by orthology, which does not show that the pathway is active here.

Interactions and regulation (reference wiring, genes placed by orthology)
* Key: -> activation, -| inhibition, => induced expression, =| repressed expression, --- binding, -+- dissociation, ..> indirect effect, -/- lost interaction, ... state change.
* L-Glutamate is linked to GRM1/GRM5, GRM2 group (GRM2, GRM3, GRM4, GRM6, GRM7, GRM8), GRIN3A group (GRIN3A, GRIN1, GRIN2A, GRIN2B, GRIN2C, GRIN2D, 118005208 [GRIN3B]), GRIA1 group (GRIA1, GRIA2, GRIA3, GRIA4), GRIK1 group (GRIK1, GRIK2, GRIK3, GRIK4, GRIK5) and SLC1A1 group (SLC1A1, SLC1A2, SLC1A6, SLC1A7, 118006424 [SLC1A3], 118006558 [SLC1A3]) (relation type not given)
* GRM1/GRM5 -> GNAQ; 118023087 [GNAS]/118024008 [GNAS]/118024010 [GNAS]
* GNAQ -> PLCB2 group (PLCB2, PLCB4, PLCB1, PLCB3)
* PLCB2 group is linked to PRKCA/PRKCB/PRKCG via Diacylglycerol
* 118023087 [GNAS]/118024008 [GNAS]/118024010 [GNAS] -> ADCY1 group (ADCY1, ADCY2, ADCY3, ADCY5, ADCY6, ADCY7, ADCY8, ADCY9, ADCY4)
* ADCY1 group is linked to PRKACA/PRKACB via 3',5'-Cyclic AMP
* GRM2 group -> GNB5 group (GNB5, GNAI2, GNAI3, GNAI1, GNAO1, GNB1, GNB2, GNB3, GNG3, GNG4, GNG5, GNG7, GNG10, GNG11, GNGT1, GNGT2, GNG13, GNG2, GNG14, GNG12, GNB4, GNG8, 118009573 [GNG5], 118010631 [GNG5], 118001310 [GNG10], 118022245 [GNG10], 118003372 [GNG11])
* GNB5 group -| ADCY2 group (ADCY1, ADCY2, ADCY3, ADCY5, ADCY6, ADCY7, ADCY8, ADCY9, ADCY4, GABRR1, GABRR2, GABRR3)
* Calcium cation/Sodium cation is linked to GRIN3A group (relation type not given)
* Sodium cation is linked to GRIA1 group (relation type not given)
* L-Adrenaline/L-Noradrenaline is linked to ADRA1D/ADRA1B/ADRA1A, ADRB1/ADRB2/118006623 [ADRB2], ADRA2A/ADRA2B and SLC6A2 (relation type not given)
* ADRA1D/ADRA1B/ADRA1A -> GNA11/GNAQ
* GNA11/GNAQ -> PLCB2 group
* ADRA2A/ADRA2B -> GNB5 group
* GNB5 group -| ADCY1 group
* ADRB1/ADRB2/118006623 [ADRB2] -> 118023087 [GNAS]/118024008 [GNAS]/118024010 [GNAS]
* L-Adrenaline/L-Noradrenaline is linked to SLC18A1/SLC18A2 (relation type not given)
* Sodium cation/Calcium cation is linked to GRIK1 group (relation type not given)
* L-Glutamate is linked to SLC17A7/SLC17A8/SLC17A6 (relation type not given)
* Histamine is linked to HRH1, HRH2 and HRH3 (relation type not given)
* HRH3 -> GNB5 group
* HRH2 -> 118023087 [GNAS]/118024008 [GNAS]/118024010 [GNAS]
* HRH1 -> GNA11/GNAQ
* Histamine is linked to SLC18A1/SLC18A2 (relation type not given)
* 4-Aminobutanoate is linked to GABBR1/GABBR2, GABRR1 group (GABRR1, GABRR2, GABRR3, GABRA4, GABRA2, GABRA3, GABRA6, GABRA1, GABRA5, GABRB1, GABRB2, GABRB3, GABRD, GABRE, GABRG1, GABRG2, GABRG3, GABRP, GABRQ) and SLC6A1 group (SLC6A1, SLC6A11, SLC6A12, SLC6A13) (relation type not given)
* GABBR1/GABBR2 -> GNB5 group
* Glycine is linked to GLRA1/GLRB/GLRA3 and SLC6A5/SLC6A9 (relation type not given)
* Cl- is linked to GLRA1/GLRB/GLRA3 (relation type not given)
* 4-Aminobutanoate is linked to SLC32A1 (relation type not given)
* ATP/ADP/UTP is linked to P2RY1 group (P2RY1, P2RY2, P2RY4, P2RY6, 118005064 [P2RY11]) (relation type not given)
* P2RY1 group -> GNA11/GNAQ
* ATP is linked to 118005064 [P2RY11] (relation type not given)
* 118005064 [P2RY11] -> 118023087 [GNAS]/118024008 [GNAS]/118024010 [GNAS]
* Acetylcholine is linked to CHRM1/CHRM3/CHRM5, CHRM2/CHRM4 and CHRNA3 group (CHRNA3, CHRNA4, CHRNB2, CHRNB4, CHRNA6, 118022967 [CHRNA7]) (relation type not given)
* CHRM2/CHRM4 -> GNB5 group
* CHRM1/CHRM3/CHRM5 -> GNA11/GNAQ
* Glycine is linked to SLC32A1 (relation type not given)
* ADP/UDP-glucose is linked to P2RY12/P2RY14 (relation type not given)
* P2RY12/P2RY14 -> GNB5 group
* ATP is linked to P2RX2 group (P2RX2, P2RX3, P2RX4, P2RX5, P2RX6) (relation type not given)
* ATP is linked to ADORA1 (relation type not given)
* ADORA1 -> 118023087 [GNAS]/118024008 [GNAS]/118024010 [GNAS]
* Adenosine is linked to ADORA2A/ADORA2B (relation type not given)
* ADORA2A/ADORA2B -> GNB5 group
* Sodium cation/Calcium cation is linked to P2RX2 group (relation type not given)
* ACHE is linked to CHAT via Choline
* CHAT is linked to SLC18A3 via Acetylcholine
* Sodium cation/Calcium cation is linked to CHRNA3 group (relation type not given)
* POMC -> MC3R/MC4R
* MC3R/MC4R -> 118023087 [GNAS]/118024008 [GNAS]/118024010 [GNAS]
* ATP is linked to SLC17A9 (relation type not given)
* Dopamine is linked to DRD1, DRD5, DRD2/DRD3/DRD4 and SLC6A3 (relation type not given)
* DRD1 -> GNAQ
* DRD2/DRD3/DRD4 -> GNB5 group
* GNB5 group -| ADCY5
* DRD5 -> GNAL group (GNAL, 118023087 [GNAS], 118024008 [GNAS], 118024010 [GNAS])
* GNAL group -> ADCY5
* ADCY5 is linked to PRKACA/PRKACB via 3',5'-Cyclic AMP
* Dopamine is linked to SLC18A1/SLC18A2 (relation type not given)
* AGRP -| MC3R/MC4R
* POMC -> OGFRL1 group (OGFRL1, OGFR, OPRD1, OPRK1, OPRL1, OPRM1)
* OGFRL1 group -> GNB5 group
* PDYN -> OGFRL1 group
* PENK -> OGFRL1 group
* TAC1 -> TACR1
* TACR1 -> GNA11/GNAQ
* Serotonin is linked to HTR2A/HTR2C/HTR2B, HTR4 group (HTR4, HTR6, HTR7, 118006646 [HTR4]), HTR1B group (HTR1B, HTR1E, HTR1A, HTR1F, HTR1D, HTR5A, 118011842 [HTR5]), HTR3A group (HTR3A, HTR3B, 118000739 [HTR3], 118006882 [HTR3], 118006883 [HTR3]) and SLC6A4 (relation type not given)
* HTR1B group -> GNB5 group
* HTR4 group -> 118023087 [GNAS]/118024008 [GNAS]/118024010 [GNAS]
* HTR2A/HTR2C/HTR2B -> GNA11/GNAQ
* TAC1 -> 118018168 [TACR2]/118018945 [TACR2]
* 118018168 [TACR2]/118018945 [TACR2] -> GNA11/GNAQ
* TAC3 -> TACR3
* TACR3 -> GNA11/GNAQ
* Sodium cation is linked to HTR3A group (relation type not given)
* Serotonin is linked to SLC18A1/SLC18A2 (relation type not given)

Genes
* CHAT (118020652): choline O-acetyltransferase [K00623; EC 2.3.1.6]
* ACHE (117999195): acetylcholinesterase [K01049; EC 3.1.1.7]
* PRKCA (118024347): protein kinase C alpha type isoform X1 [K02677; EC 2.7.11.13]
* CHRM1 (118015629): muscarinic acetylcholine receptor M1 [K04129]
* CHRM2 (118021391): muscarinic acetylcholine receptor M2 [K04130]
* CHRM3 (118012948): muscarinic acetylcholine receptor M3 [K04131]
* CHRM4 (118015567): muscarinic acetylcholine receptor M4 [K04132]
* CHRM5 (118003738): muscarinic acetylcholine receptor M5 [K04133]
* ADRA1A (118022108): alpha-1A adrenergic receptor isoform X1 [K04135]
* ADRA1B (118016156): alpha-1B adrenergic receptor [K04136]
* ADRA1D (118011279): alpha-1D adrenergic receptor [K04137]
* ADRA2A (118026208): adrenergic receptor alpha-2A [K04138]
* ADRA2B (118007827): adrenergic receptor alpha-2B [K04139]
* ADRB1 (118026567): beta-1 adrenergic receptor [K04141]
* 118006623: adrenergic receptor beta-2 [K04142]
* ADRB2 (118006789): beta-2 adrenergic receptor [K04142]
* DRD1 (118015751): D(1A) dopamine receptor [K04144]
* DRD2 (118013064): D(2) dopamine receptor isoform X1 [K04145]
* DRD3 (118000626): D(3) dopamine receptor isoform X1 [K04146]
* DRD4 (118015661): LOW QUALITY PROTEIN: D(4) dopamine receptor [K04147]
* HRH1 (118006038): histamine H1 receptor isoform X1 [K04149]
* HRH2 (118015761): histamine H2 receptor [K04150]
* HRH3 (118024024): histamine receptor H3 [K04151]
* HTR1B (118000717): 5-hydroxytryptamine receptor 1B [K04153]
* HTR1E (118001269): 5-hydroxytryptamine receptor 1E [K04153]
* HTR1A (118016831): 5-hydroxytryptamine receptor 1A [K04153]
* HTR1F (118017343): 5-hydroxytryptamine receptor 1F [K04153]
* HTR1D (118020304): 5-hydroxytryptamine receptor 1D [K04153]
* HTR2A (118009426): 5-hydroxytryptamine receptor 2A [K04157]
* HTR2C (118011377): 5-hydroxytryptamine receptor 2C isoform X1 [K04157]
* HTR2B (118011956): 5-hydroxytryptamine receptor 2B isoform X1 [K04157]
* 118006646: 5-hydroxytryptamine receptor 4 [K04160]
* HTR4 (118006771): 5-hydroxytryptamine receptor 4 [K04160]
* 118011842: 5-hydroxytryptamine receptor 5 [K04161]
* HTR5A (118026787): 5-hydroxytryptamine receptor 5A [K04161]
* HTR6 (118020319): 5-hydroxytryptamine receptor 6 [K04162]
* HTR7 (118023561): 5-hydroxytryptamine receptor 7 isoform X1 [K04163]
* MC3R (118024100): melanocortin 3 receptor [K04201]
* MC4R (118004422): melanocortin 4 receptor [K04202]
* OPRD1 (118019787): delta-type opioid receptor [K04213]
* OPRK1 (118014819): kappa-type opioid receptor [K04214]
* OPRM1 (118001106): LOW QUALITY PROTEIN: mu-type opioid receptor [K04215]
* OPRL1 (118024071): nociceptin receptor [K04216]
* TACR1 (118007934): substance-P receptor [K04222]
* 118018168: tachykinin receptor 2 [K04223]
* 118018945: tachykinin receptor 2 [K04223]
* TACR3 (118027011): neuromedin-K receptor [K04224]
* ADORA1 (118014180): adenosine receptor A1 isoform X1 [K04265]
* ADORA2A (117999859): adenosine receptor A2a [K04266]
* ADORA2B (118000116): adenosine receptor A2b [K04267]
* P2RY2 (118004321): P2Y purinoceptor 2 [K04269]
* P2RY1 (118005437): P2Y purinoceptor 1 [K04270]
* P2RY4 (118025924): P2Y purinoceptor 4 [K04271]
* P2RY6 (118004017): P2Y purinoceptor 6 [K04272]
* P2RY12 (118005258): P2Y purinoceptor 12 [K04298]
* P2RY14 (118005238): P2Y purinoceptor 14 [K04299]
* PRKACA (118005070): cAMP-dependent protein kinase catalytic subunit alpha [K04345; EC 2.7.11.11]
* PRKACB (118019227): cAMP-dependent protein kinase catalytic subunit beta isoform X1 [K04345; EC 2.7.11.11]
* GNG14 (118005796): putative guanine nucleotide-binding protein G(I)/G(S)/G(O) subunit gamma-14 [K04347]
* GNG12 (118019289): guanine nucleotide-binding protein G(I)/G(S)/G(O) subunit gamma-12 [K04347]
* GNAO1 (118023770): guanine nucleotide-binding protein G(o) subunit alpha isoform X1 [K04534]
* GNB1 (118020099): guanine nucleotide-binding protein G(I)/G(S)/G(T) subunit beta-1 [K04536]
* GNB2 (117999428): guanine nucleotide-binding protein G(I)/G(S)/G(T) subunit beta-2 [K04537]
* GNB4 (118006633): guanine nucleotide-binding protein subunit beta-4 [K04538]
* GNB5 (118003742): guanine nucleotide-binding protein subunit beta-5 [K04539]
* GNG3 (118015951): guanine nucleotide-binding protein G(I)/G(S)/G(O) subunit gamma-3 [K04540]
* GNG4 (118012933): guanine nucleotide-binding protein G(I)/G(S)/G(O) subunit gamma-4 [K04541]
* 118009573: guanine nucleotide-binding protein G(I)/G(S)/G(O) subunit gamma-5 [K04542]
* 118010631: guanine nucleotide-binding protein G(I)/G(S)/G(O) subunit gamma-5 [K04542]
* GNG5 (118019223): guanine nucleotide-binding protein G(I)/G(S)/G(O) subunit gamma-5 [K04542]
* GNG7 (118005543): guanine nucleotide-binding protein G(I)/G(S)/G(O) subunit gamma-7 [K04543]
* GNG8 (117998037): guanine nucleotide-binding protein G(I)/G(S)/G(O) subunit gamma-8 [K04544]
* 118001310: guanine nucleotide-binding protein G(I)/G(S)/G(O) subunit gamma-10 [K04545]
* GNG10 (118017819): guanine nucleotide-binding protein G(I)/G(S)/G(O) subunit gamma-10 [K04545]
* 118022245: guanine nucleotide-binding protein G(I)/G(S)/G(O) subunit gamma-10 [K04545]
* 118003372: guanine nucleotide-binding protein G(I)/G(S)/G(O) subunit gamma-11 [K04546]
* GNG11 (118020767): guanine nucleotide-binding protein G(I)/G(S)/G(O) subunit gamma-11 [K04546]
* GNG13 (118021679): guanine nucleotide-binding protein G(I)/G(S)/G(O) subunit gamma-13 [K04547]
* GNGT1 (118020768): guanine nucleotide-binding protein G(T) subunit gamma-T1 [K04548]
* GNGT2 (118024789): guanine nucleotide-binding protein G(I)/G(S)/G(O) subunit gamma-T2 [K04549]
* GRM1 (118001000): metabotropic glutamate receptor 1 isoform X1 [K04603]
* GRM5 (118013460): metabotropic glutamate receptor 5 [K04604]
* GRM2 (118006006): metabotropic glutamate receptor 2 isoform X1 [K04605]
* GRM3 (118021321): metabotropic glutamate receptor 3 [K04606]
* GRM4 (118000715): metabotropic glutamate receptor 4 isoform X1 [K04607]
* GRM6 (118026476): metabotropic glutamate receptor 6 [K04608]
* GRM7 (118005836): metabotropic glutamate receptor 7 isoform X1 [K04609]
* GRM8 (118021043): metabotropic glutamate receptor 8 isoform X1 [K04610]
* GABBR1 (117999714): gamma-aminobutyric acid type B receptor subunit 1 isoform X1 [K04615]
* GABBR2 (118017906): gamma-aminobutyric acid type B receptor subunit 2 [K04615]
* GNAI2 (118005775): guanine nucleotide-binding protein G(i) subunit alpha-2 [K04630]
* GNAI3 (118019030): guanine nucleotide-binding protein G(i) subunit alpha [K04630]
* GNAI1 (118020679): guanine nucleotide-binding protein G(i) subunit alpha-1 [K04630]
* 118023087: guanine nucleotide-binding protein G(s) subunit alpha [K04632]
* 118024008: guanine nucleotide-binding protein G(s) subunit alpha [K04632]
* 118024010: guanine nucleotide-binding protein G(s) subunit alpha [K04632]
* GNAL (118026436): guanine nucleotide-binding protein G(olf) subunit alpha isoform X1 [K04633]
* GNAQ (118026266): guanine nucleotide-binding protein G(q) subunit alpha [K04634]
* GNA11 (118005532): guanine nucleotide-binding protein subunit alpha-11 [K04635]
* CHRNA3 (118023213): neuronal acetylcholine receptor subunit alpha-3 [K04805]
* CHRNA4 (118024112): neuronal acetylcholine receptor subunit alpha-4 isoform X1 [K04806]
* CHRNA6 (118009829): nicotinic acetylcholine receptor alpha-6 [K04808]
* 118022967: nicotinic acetylcholine receptor alpha-7 [K04809]
* CHRNB2 (118013604): neuronal acetylcholine receptor subunit beta-2 [K04813]
* CHRNB4 (118023174): neuronal acetylcholine receptor subunit beta-4 [K04815]
* 118000739: LOW QUALITY PROTEIN: 5-hydroxytryptamine receptor 3C-like [K04819]
* 118006882: LOW QUALITY PROTEIN: 5-hydroxytryptamine receptor 3C-like [K04819]
* 118006883: LOW QUALITY PROTEIN: 5-hydroxytryptamine receptor 3E-like [K04819]
* HTR3A (118013066): 5-hydroxytryptamine receptor 3A [K04819]
* HTR3B (118013248): 5-hydroxytryptamine receptor 3B isoform X1 [K04819]
* SLC6A1 (118005393): sodium- and chloride-dependent GABA transporter 1 [K05034]
* SLC6A2 (118023775): sodium-dependent noradrenaline transporter [K05035]
* SLC6A3 (118006229): sodium-dependent dopamine transporter [K05036]
* SLC6A4 (118025249): sodium-dependent serotonin transporter [K05037]
* SLC6A5 (118016243): sodium- and chloride-dependent glycine transporter 2 [K05038]
* SLC6A9 (118019512): sodium- and chloride-dependent glycine transporter 1 isoform X1 [K05038]
* SLC6A11 (118005388): sodium- and chloride-dependent GABA transporter 3 [K05044]
* SLC6A12 (118025788): sodium- and chloride-dependent betaine transporter [K05045]
* SLC6A13 (118025789): sodium- and chloride-dependent GABA transporter 2 [K05046]
* GABRA4 (118010247): gamma-aminobutyric acid receptor subunit alpha-4 isoform X1 [K05175]
* GABRA2 (118010249): gamma-aminobutyric acid receptor subunit alpha-2 [K05175]
* GABRA3 (118015097): gamma-aminobutyric acid receptor subunit alpha-3 [K05175]
* GABRA6 (118015663): gamma-aminobutyric acid receptor subunit alpha-6 [K05175]
* GABRA1 (118016319): gamma-aminobutyric acid receptor subunit alpha-1 [K05175]
* GABRA5 (118022953): gamma-aminobutyric acid receptor subunit alpha-5 isoform X1 [K05175]
* GABRB1 (118010560): gamma-aminobutyric acid receptor subunit beta [K05181]
* GABRB2 (118016302): gamma-aminobutyric acid receptor subunit beta [K05181]
* GABRB3 (118022954): gamma-aminobutyric acid receptor subunit beta [K05181]
* GABRD (118020361): gamma-aminobutyric acid receptor subunit delta [K05184]
* GABRE (118015101): gamma-aminobutyric acid receptor subunit epsilon [K05185]
* GABRG1 (118010250): gamma-aminobutyric acid receptor subunit gamma [K05186]
* GABRG2 (118016330): gamma-aminobutyric acid receptor subunit gamma [K05186]
* GABRG3 (118022950): gamma-aminobutyric acid receptor subunit gamma [K05186]
* GABRP (118015719): gamma-aminobutyric acid receptor subunit pi [K05189]
* GABRR1 (118001311): gamma-aminobutyric acid receptor subunit rho [K05190]
* GABRR2 (118001312): gamma-aminobutyric acid receptor subunit rho [K05190]
* GABRR3 (118017424): gamma-aminobutyric acid receptor subunit rho [K05190]
* GABRQ (118014234): gamma-aminobutyric acid receptor subunit theta [K05192]
* GLRA1 (118006816): glycine receptor subunit alpha-1 [K05193]
* GLRA3 (118022146): glycine receptor alpha-3 [K05195]
* GLRB (118022207): glycine receptor subunit beta isoform X1 [K05196]
* GRIA1 (118015797): glutamate receptor 1 isoform X1 [K05197]
* GRIA2 (118022427): glutamate receptor 2 isoform X1 [K05198]
* GRIA3 (118012530): glutamate receptor 3 [K05199]
* GRIA4 (118013168): glutamate receptor 4 isoform X1 [K05200]
* GRIK1 (118018812): glutamate receptor ionotropic, kainate 1 isoform X1 [K05201]
* GRIK2 (118001497): glutamate receptor ionotropic, kainate 2 [K05202]
* GRIK3 (118019679): glutamate receptor ionotropic, kainate 3 isoform X1 [K05203]
* GRIK4 (118013326): glutamate receptor ionotropic, kainate 4 [K05204]
* GRIK5 (117998067): glutamate receptor ionotropic, kainate 5 isoform X1 [K05205]
* GRIN1 (118018172): glutamate receptor ionotropic, NMDA 1 isoform X1 [K05208]
* GRIN2A (118021822): glutamate receptor ionotropic, NMDA 2A [K05209]
* GRIN2B (118025638): glutamate receptor ionotropic, NMDA 2B [K05210]
* GRIN2C (118024295): glutamate receptor ionotropic, NMDA 2C [K05211]
* GRIN2D (117997961): glutamate receptor ionotropic, NMDA 2D [K05212]
* GRIN3A (118017873): glutamate receptor ionotropic, NMDA 3A [K05213]
* 118005208: glutamate receptor ionotropic, NMDA 3B [K05214]
* P2RX2 (118018306): P2X purinoceptor 2 [K05216]
* P2RX3 (118015857): P2X purinoceptor 3 isoform X1 [K05217]
* P2RX4 (118018450): P2X purinoceptor 4 isoform X1 [K05218]
* P2RX5 (118025169): P2X purinoceptor 5 isoform X1 [K05219]
* P2RX6 (117999806): P2X purinoceptor 6 isoform X1 [K05221]
* POMC (118007404): pro-opiomelanocortin [K05228]
* AGRP (118023672): agouti-related protein [K05231]
* TAC1 (118021335): tachykinin 1 [K05239]
* TAC3 (118008685): tachykinin 3 [K05240]
* SLC1A1 (118026342): excitatory amino acid transporter 3 [K05612]
* SLC1A2 (118015762): excitatory amino acid transporter 2 [K05613]
* 118006424: excitatory amino acid transporter 1 isoform X1 [K05614]
* 118006558: excitatory amino acid transporter 1 isoform X1 [K05614]
* SLC1A6 (118004871): excitatory amino acid transporter 4 [K05617]
* SLC1A7 (118019399): excitatory amino acid transporter 5 [K05618]
* DRD5 (118010291): D(1B) dopamine receptor [K05840]
* PLCB2 (118003092): 1-phosphatidylinositol 4,5-bisphosphate phosphodiesterase beta-2 isoform X1 [K05858; EC 3.1.4.11]
* PLCB4 (118011244): 1-phosphatidylinositol 4,5-bisphosphate phosphodiesterase beta-4 isoform X1 [K05858; EC 3.1.4.11]
* PLCB1 (118011247): 1-phosphatidylinositol 4,5-bisphosphate phosphodiesterase beta-1 isoform X1 [K05858; EC 3.1.4.11]
* PLCB3 (118015997): 1-phosphatidylinositol 4,5-bisphosphate phosphodiesterase beta-3 [K05858; EC 3.1.4.11]
* GNB3 (118025725): guanine nucleotide-binding protein G(I)/G(S)/G(T) subunit beta-3 isoform X1 [K07825]
* GNG2 (118002589): guanine nucleotide-binding protein G(I)/G(S)/G(O) subunit gamma-2 [K07826]
* ADCY1 (118024512): adenylate cyclase type 1 [K08041; EC 4.6.1.1]
* ADCY2 (118006264): adenylate cyclase type 2 [K08042; EC 4.6.1.1]
* ADCY3 (118007652): adenylate cyclase type 3 isoform X1 [K08043; EC 4.6.1.1]
* ADCY4 (118003693): adenylate cyclase type 4 isoform X1 [K08044; EC 4.6.1.1]
* ADCY5 (118007016): adenylate cyclase type 5 [K08045; EC 4.6.1.1]
* ADCY6 (118008901): adenylate cyclase type 6 isoform X1 [K08046; EC 4.6.1.1]
* ADCY7 (118023800): adenylate cyclase type 7 isoform X1 [K08047; EC 4.6.1.1]
* ADCY8 (118015219): adenylate cyclase type 8 [K08048; EC 4.6.1.1]
* ADCY9 (118021775): adenylate cyclase type 9 isoform X1 [K08049; EC 4.6.1.1]
* SLC18A1 (118022364): chromaffin granule amine transporter isoform X1 [K08155]
* SLC18A2 (118026872): synaptic vesicular amine transporter [K08155]
* 118005064: P2Y purinoceptor 11 [K08387]
* SLC17A7 (117998282): vesicular glutamate transporter 1 [K12302]
* SLC17A8 (117998532): vesicular glutamate transporter 3 isoform X1 [K12302]
* SLC17A6 (118015545): vesicular glutamate transporter 2 [K12302]
* SLC17A9 (118024045): solute carrier family 17 member 9 isoform X1 [K12303]
* SLC5A7 (118008306): high affinity choline transporter 1 [K14387]
* SLC18A3 (118020645): vesicular acetylcholine transporter [K14636]
* SLC32A1 (118011140): vesicular inhibitory amino acid transporter [K15015]
* PDYN (118011324): proenkephalin-B [K15840]
* PENK (118014706): proenkephalin-A [K18832]
* PRKCB (117999123): protein kinase C beta type isoform X1 [K19662; EC 2.7.11.13]
* PRKCG (117997993): protein kinase C gamma type [K19663; EC 2.7.11.13]
* OGFRL1 (118001517): opioid growth factor receptor [K27951]
* OGFR (118024037): opioid growth factor receptor [K27951]

Name of this pathway: Neuroactive ligand signaling - Mirounga leonina (Southern elephant seal)
KEGG pathway mlx04082
Class: Environmental Information Processing > Signaling molecules and interaction

Neuroactive ligand signaling is a process where receptors and ligands on the cell membrane initiate intracellular signaling pathways. It plays a crucial role in the development of various brain disorders.
